Gluconeogenesis in Natrinema hispanicum

Class: Carbohydrate biosynthesis. Proteins placed by automatic annotation (unreviewed entries).

Member: pyruvate, water dikinase (EC 2.7.9.2). Genes: SAMN04488694_11580 (A0A1I0HX60)
  pyruvate + ATP + H2O = phosphoenolpyruvate + AMP + phosphate + 2 H(+) [RHEA:11364]
Member: glucose-6-phosphate isomerase (EC 5.3.1.9). Genes: pgi (SAMN04488694_11681, A0A1G6T197)
  alpha-D-glucose 6-phosphate = beta-D-fructose 6-phosphate [RHEA:11816]
Member: triose-phosphate isomerase (EC 5.3.1.1). Genes: tpiA (SAMN04488694_105116, A0A1I0DDA2)
  D-glyceraldehyde 3-phosphate = dihydroxyacetone phosphate [RHEA:18585]
Member: phosphoenolpyruvate carboxykinase (ATP) (EC 4.1.1.49). Genes: SAMN04488694_11096 (A0A1G6MR70)
  oxaloacetate + ATP = phosphoenolpyruvate + ADP + CO2 [RHEA:18617]
